Organism: Jannaschia faecimaris. Proteins placed by automatic annotation (unreviewed entries).

Member: cytochrome-c oxidase (EC 7.1.1.9). Genes: SAMN05444004_12410 (A0A1H3U5R5)
  4 Fe(II)-[cytochrome c] + O2 + 8 H(+)(in) = 4 Fe(III)-[cytochrome c] + 2 H2O + 4 H(+)(out) [RHEA:11436]
Other members. Genes: SAMN05444004_12413 (A0A1H3U5U6)

Pathway: oxidative phosphorylation (energy metabolism) in Jannaschia faecimaris.
